# Cell cycle organisation > mitosis and meiosis > sister chromatid separation > spindle assembly checkpoint machinery

Organism: Calamus simplicifolius
Source: MapMan bin assignment (PLAZA 5.0)

Cell cycle organisation > mitosis and meiosis > sister chromatid separation > spindle assembly checkpoint machinery > mitotic checkpoint kinase (BUB1) (1):
CALSI_Maker00040149

Cell cycle organisation > mitosis and meiosis > sister chromatid separation > spindle assembly checkpoint machinery > checkpoint protein (BUB3) (2):
CALSI_Maker00026179 CALSI_Maker00045737

Cell cycle organisation > mitosis and meiosis > sister chromatid separation > spindle assembly checkpoint machinery > checkpoint protein (MAD1) (1):
CALSI_Maker00048318

Cell cycle organisation > mitosis and meiosis > sister chromatid separation > spindle assembly checkpoint machinery > checkpoint protein (MAD2) (2):
CALSI_Maker00048017, CALSI_Maker00050393

Cell cycle organisation > mitosis and meiosis > sister chromatid separation > spindle assembly checkpoint machinery > checkpoint protein (MAD3/BUBR1) (1):
CALSI_Maker00002587

Cell cycle organisation > mitosis and meiosis > sister chromatid separation > spindle assembly checkpoint machinery > mitotic checkpoint kinase (MPS1) (1):
CALSI_Maker00018125

Cell cycle organisation > mitosis and meiosis > sister chromatid separation > spindle assembly checkpoint machinery > checkpoint protein (TANMEI) (1):
CALSI_Maker00000416

Cell cycle organisation > mitosis and meiosis > sister chromatid separation > spindle assembly checkpoint machinery > checkpoint protein (RAD17) (1):
CALSI_Maker00044997

Identifier: 13.3.4.5
Parent bin: Cell cycle organisation > mitosis and meiosis > sister chromatid separation
Child terms with annotated genes: Cell cycle organisation > mitosis and meiosis > sister chromatid separation > spindle assembly checkpoint machinery > mitotic checkpoint kinase (BUB1) (1); Cell cycle organisation > mitosis and meiosis > sister chromatid separation > spindle assembly checkpoint machinery > checkpoint protein (BUB3) (2); Cell cycle organisation > mitosis and meiosis > sister chromatid separation > spindle assembly checkpoint machinery > checkpoint protein (MAD1) (1); Cell cycle organisation > mitosis and meiosis > sister chromatid separation > spindle assembly checkpoint machinery > checkpoint protein (MAD2) (2); Cell cycle organisation > mitosis and meiosis > sister chromatid separation > spindle assembly checkpoint machinery > checkpoint protein (MAD3/BUBR1) (1); Cell cycle organisation > mitosis and meiosis > sister chromatid separation > spindle assembly checkpoint machinery > mitotic checkpoint kinase (MPS1) (1); Cell cycle organisation > mitosis and meiosis > sister chromatid separation > spindle assembly checkpoint machinery > checkpoint protein (TANMEI) (1); Cell cycle organisation > mitosis and meiosis > sister chromatid separation > spindle assembly checkpoint machinery > checkpoint protein (RAD17) (1)
